Organism: Solanum melongena
Source: EggplantCyc enzyme list, placed on PMN pathways by enzyme name (computationally predicted pathway/genome database)

Reactions in order:
1. oxaloacetate + L-glutamate <=> L-aspartate + 2-oxoglutarate (EC 2.6.1.1)
   enzyme: aspartate transaminase, encoded by SME2.5_01892.1_G00001.1, SME2.5_15900.1_G00002.1, SME2.5_17600.1_G00002.1, SME2.5_31079.1_G00001.1, SME2.5_31219.1_G00001.1, SME2.5_00423.1_G00005.1, SME2.5_05064.1_G00006.1, SME2.5_05918.1_G00003.1, SME2.5_06183.1_G00003.1, SME2.5_07498.1_G00004.1, SME2.5_01332.1_G00008.1
2. L-aspartate + ATP => L-aspartyl-4-phosphate + ADP (EC 2.7.2.4)
   enzyme: aspartate kinase, encoded by SME2.5_00210.1_G00010.1, SME2.5_00210.1_G00012.1, SME2.5_00005.1_G00028.1, SME2.5_01725.1_G00007.1
3. L-aspartyl-4-phosphate + NADPH + H+ <=> L-aspartate 4-semialdehyde + phosphate + NADP+ (EC 1.2.1.11)
   enzyme: aspartate-semialdehyde dehydrogenase, encoded by SME2.5_00005.1_G00027.1
4. L-aspartate 4-semialdehyde + NAD(P)H + H+ => L-homoserine + NAD(P)+ (EC 1.1.1.3)
   enzyme: homoserine dehydrogenase, encoded by SME2.5_14992.1_G00001.1, SME2.5_00210.1_G00007.1, SME2.5_00210.1_G00010.1, SME2.5_00210.1_G00012.1, SME2.5_06406.1_G00002.1, SME2.5_01725.1_G00007.1
5. L-homoserine + ATP => H+ + O-phospho-L-homoserine + ADP (EC 2.7.1.39)
   enzyme: homoserine kinase, encoded by SME2.5_16001.1_G00002.1, SME2.5_19892.1_G00001.1, SME2.5_21815.1_G00001.1, SME2.5_06472.1_G00002.1
6. O-phospho-L-homoserine + H2O => phosphate + L-threonine (EC 4.2.3.1)
   enzyme: threonine synthase, encoded by SME2.5_00068.1_G00016.1, SME2.5_00007.1_G00028.1

Genes (25): SME2.5_01892.1_G00001.1, SME2.5_15900.1_G00002.1, SME2.5_17600.1_G00002.1, SME2.5_31079.1_G00001.1, SME2.5_31219.1_G00001.1, SME2.5_00423.1_G00005.1, SME2.5_05064.1_G00006.1, SME2.5_05918.1_G00003.1, SME2.5_06183.1_G00003.1, SME2.5_07498.1_G00004.1, SME2.5_01332.1_G00008.1, SME2.5_00210.1_G00010.1, SME2.5_00210.1_G00012.1, SME2.5_00005.1_G00028.1, SME2.5_01725.1_G00007.1, SME2.5_00005.1_G00027.1, SME2.5_14992.1_G00001.1, SME2.5_00210.1_G00007.1, SME2.5_06406.1_G00002.1, SME2.5_16001.1_G00002.1, SME2.5_19892.1_G00001.1, SME2.5_21815.1_G00001.1, SME2.5_06472.1_G00002.1, SME2.5_00068.1_G00016.1, SME2.5_00007.1_G00028.1

Pathway name: superpathway of L-threonine biosynthesis

Identifier: THRESYN-PWY
Pathway class: L-threonine Biosynthesis
Sub-pathways: L-aspartate biosynthesis; L-threonine biosynthesis; L-homoserine biosynthesis
Evidence in the reference record: computational

Summary (from the reference record of this pathway):
In AraCyc: The gene(s) encoding for the enzymes involved in threonine biosynthesis in Arabidopsis thaliana and other plants have been cloned followed by subsequent enzyme purification and identification of their functions [PMID 009501134] [PMID 9636674] [PMID 10429206]. The computational assignments of enzymes and genes to the pathway remain to be validated. In the meantime, more information on curated enzymes from other species can be obtained by clicking on the unification link for this pathway in MetaCyc (see below).
